Isopentenyl diphosphate biosynthesis via DXP pathway in Allorhodopirellula heiligendammensis

Class: Isoprenoid biosynthesis. Proteins placed by automatic annotation (unreviewed entries).

Sub-pathway: isopentenyl diphosphate from 1-deoxy-D-xylulose 5-phosphate
Step 1 of 6: 1-deoxy-D-xylulose-5-phosphate reductoisomerase (EC 1.1.1.267). Genes: dxr (Poly21_05370, A0A5C6C2R9)
  2-C-methyl-D-erythritol 4-phosphate + NADP(+) = 1-deoxy-D-xylulose 5-phosphate + NADPH + H(+) [RHEA:13717]
Step 2 of 6: 2-C-methyl-D-erythritol 4-phosphate cytidylyltransferase (EC 2.7.7.60). Genes: ispD (Poly21_49130, A0A5C6BI56)
  2-C-methyl-D-erythritol 4-phosphate + CTP + H(+) = 4-CDP-2-C-methyl-D-erythritol + diphosphate [RHEA:13429]
Step 3 of 6: 4-(cytidine 5'-diphospho)-2-C-methyl-D-erythritol kinase (EC 2.7.1.148). Genes: ispE (Poly21_25010, A0A5C6BVQ2)
  4-CDP-2-C-methyl-D-erythritol + ATP = 4-CDP-2-C-methyl-D-erythritol 2-phosphate + ADP + H(+) [RHEA:18437]
Step 4 of 6: 2-C-methyl-D-erythritol 2,4-cyclodiphosphate synthase (EC 4.6.1.12). Genes: ispF (Poly21_05170, A0A5C6C2P0)
  4-CDP-2-C-methyl-D-erythritol 2-phosphate = 2-C-methyl-D-erythritol 2,4-cyclic diphosphate + CMP [RHEA:23864]
Step 5 of 6: (E)-4-hydroxy-3-methylbut-2-enyl-diphosphate synthase (flavodoxin) (EC 1.17.7.3). Genes: ispG (Poly21_19270, A0A5C6CAE3)
  (2E)-4-hydroxy-3-methylbut-2-enyl diphosphate + oxidized [flavodoxin] + H2O + 2 H(+) = 2-C-methyl-D-erythritol 2,4-cyclic diphosphate + reduced [flavodoxin] [RHEA:43604]
Step 6 of 6: 4-hydroxy-3-methylbut-2-enyl diphosphate reductase (EC 1.17.7.4). Genes: ispH (Poly21_32200, A0A5C6BVE8)
  isopentenyl diphosphate + 2 oxidized [2Fe-2S]-[ferredoxin] + H2O = (2E)-4-hydroxy-3-methylbut-2-enyl diphosphate + 2 reduced [2Fe-2S]-[ferredoxin] + 2 H(+) [RHEA:24488]
  dimethylallyl diphosphate + 2 oxidized [2Fe-2S]-[ferredoxin] + H2O = (2E)-4-hydroxy-3-methylbut-2-enyl diphosphate + 2 reduced [2Fe-2S]-[ferredoxin] + 2 H(+) [RHEA:24825]
